Organism: Pasteurella bettyae CCUG 2042. Proteins placed by automatic annotation (unreviewed entries).

Sub-pathway: D-ribose 5-phosphate from beta-D-ribopyranose
Step 1 of 2: D-ribose pyranase (EC 5.4.99.62). Genes: rbsD (HMPREF1052_0994, I3DCI8)
  beta-D-ribopyranose = beta-D-ribofuranose [RHEA:25432]
Step 2 of 2: ribokinase (EC 2.7.1.15). Genes: rbsK_2 (HMPREF1052_0990, I3DCJ4)
  D-ribose + ATP = D-ribose 5-phosphate + ADP + H(+) [RHEA:13697]

Not placed at a step:
Member: deoxyribokinase (EC 2.7.1.229). Genes: rbsK_1 (HMPREF1052_0380, I3DBS8)
  2-deoxy-D-ribose + ATP = 2-deoxy-D-ribose 5-phosphate + ADP + H(+) [RHEA:30871]

Pathway: D-ribose degradation (carbohydrate metabolism) in Pasteurella bettyae CCUG 2042.
